Carbohydrate-active enzymes of one genome, by CAZy family (locus or protein name [GenBank protein]).
Glycoside Hydrolases (GH) in 29 proteins; GlycosylTransferases (GT) in 37 proteins; Carbohydrate Esterases (CE) in 1 proteins; Carbohydrate-Binding Modules (CBM) in 10 proteins

GH1
  PKU15_11415 [WCE27189.1]
  PKU15_00620 [WCE27339.1]
  PKU15_07165 [WCE26399.1]
  PKU15_05250 [WCE28186.1]
  PKU15_01065 (fragment) [WCE27413.1]
  PKU15_00625 [WCE27340.1]
  PKU15_02145 [WCE27609.1]
  PKU15_07180 [WCE26402.1]
GH2
  PKU15_05200 [WCE28176.1]
GH8
  PKU15_10495 (fragment) [WCE27018.1]
  PKU15_10500 (fragment) [WCE27019.1]
GH13
  PKU15_00375 (fragment) [WCE27300.1]
GH25
  PKU15_07335 [WCE26432.1]
  PKU15_04525 [WCE28043.1]
  PKU15_03495 [WCE27847.1]
GH31
  PKU15_00980 (YicI) [WCE27399.1]
GH32
  PKU15_06100 [WCE26217.1]
GH43
  PKU15_10605 [WCE27040.1]
GH43+CBM91
  PKU15_00285 [WCE27283.1]
GH65
  PKU15_02415 [WCE27658.1]
GH70
  PKU15_05660 [WCE26131.1]
GH73
  PKU15_08155 [WCE26594.1]
  PKU15_04515 [WCE28041.1]
  PKU15_05565 [WCE28244.1]
  PKU15_04585 [WCE28055.1]
GH170
  PKU15_00330 [WCE27291.1]
GHnc
  PKU15_04630 [WCE28064.1]
  PKU15_07375 [WCE26440.1]
GT2
  PKU15_04440 (fragment) [WCE28026.1]
  PKU15_04610 [WCE28060.1]
  PKU15_00585 [WCE27332.1]
  PKU15_04455 [WCE28029.1]
  PKU15_10505 [WCE27020.1]
  PKU15_04800 [WCE28097.1]
  PKU15_04445 (fragment) [WCE28027.1]
  PKU15_07890 [WCE26541.1]
  PKU15_10455 (fragment) [WCE27010.1]
  PKU15_04605 [WCE28059.1]
  PKU15_10420 [WCE27004.1]
  PKU15_10400 [WCE27001.1]
  PKU15_04595 [WCE28057.1]
  PKU15_04280 [WCE27996.1]
  PKU15_04785 [WCE28094.1]
GT4
  PKU15_03235 [WCE27809.1]
  PKU15_07645 [WCE26492.1]
  PKU15_03240 [WCE27810.1]
  PKU15_01110 [WCE27422.1]
  PKU15_00790 [WCE27373.1]
  PKU15_02250 [WCE27630.1]
  PKU15_04775 [WCE28092.1]
  PKU15_02240 [WCE27628.1]
  PKU15_08600 (fragment) [WCE26664.1]
  PKU15_08605 [WCE26665.1]
  PKU15_00795 [WCE27374.1]
  PKU15_10405 (fragment) [WCE27002.1]
GT5
  PKU15_00365 (GlgA) [WCE27298.1]
GT28
  PKU15_07825 (MurG) [WCE26528.1]
GT35
  PKU15_00370 [WCE27299.1]
GT51
  PKU15_04075 [WCE27956.1]
  PKU15_05480 [WCE28229.1]
  PKU15_11305 [WCE27168.1]
GT111
  PKU15_04560 [WCE28050.1]
GT113
  PKU15_02260 [WCE27632.1]
GT119
  PKU15_01690 [WCE27527.1]
  PKU15_05735 [WCE26145.1]
CE9
  PKU15_01740 (NagA) [WCE27536.1]
CBM48+GH13
  PKU15_00350 (GlgB) [WCE27295.1]
CBM50
  PKU15_09040 [WCE26749.1]
  PKU15_08100 [WCE26583.1]
  PKU15_04170 [WCE27974.1]
  PKU15_02765 [WCE27722.1]
  PKU15_09045 [WCE26750.1]
  PKU15_09035 [WCE26748.1]
  PKU15_07275 [WCE26420.1]
CBM50+CBM50
  PKU15_09180 [WCE26777.1]

Together, these records describe Weissella cibaria BAL3C-5.